Lipoprotein biosynthesis (N-acyl transfer) in Tomitella fengzijianii

Class: Protein modification. Proteins placed by automatic annotation (unreviewed entries).

Member: apolipoprotein N-acyltransferase (EC 2.3.1.269). Genes: lnt (FO059_08540, A0A516X2Q7), lnt (FO059_14550, A0A516X8K7)
  N-terminal S-1,2-diacyl-sn-glyceryl-L-cysteinyl-[lipoprotein] + a glycerophospholipid = N-acyl-S-1,2-diacyl-sn-glyceryl-L-cysteinyl-[lipoprotein] + a 2-acyl-sn-glycero-3-phospholipid + H(+) [RHEA:48228]
